Organism: Phaseolus vulgaris
Source: PlantRegMap
Method: promoter scan with the factor's binding motif, no further support

Genes with the motif in their promoter (1570):
Phvul.006G048000, Phvul.005G177700, Phvul.009G187700, Phvul.002G068000, Phvul.003G293000, Phvul.010G099500, Phvul.008G073900, Phvul.011G131300, Phvul.005G000400, Phvul.011G021900, Phvul.003G173800, Phvul.001G086100, Phvul.L007600, Phvul.006G025000, Phvul.004G053100, Phvul.001G074900, Phvul.008G140500, Phvul.003G182200, Phvul.004G094200, Phvul.011G179800, Phvul.002G281200, Phvul.008G190400, Phvul.008G245200, Phvul.001G031300, Phvul.004G087000,
Phvul.001G095000, Phvul.010G081400, Phvul.003G023200, Phvul.006G025500, Phvul.011G144200, Phvul.003G026500, Phvul.009G237700, Phvul.002G298900, Phvul.005G108100, Phvul.011G146300, Phvul.003G158700, Phvul.002G023600, Phvul.008G018300, Phvul.003G199200, Phvul.009G055400, Phvul.007G148000, Phvul.003G108900, Phvul.007G121500, Phvul.007G227500, Phvul.006G151900, Phvul.003G083400, Phvul.002G324000, Phvul.008G009400, Phvul.008G270900, Phvul.008G028300,
Phvul.002G176400, Phvul.005G016500, Phvul.011G052500, Phvul.008G288200, Phvul.001G004500, Phvul.005G025400, Phvul.011G181400, Phvul.003G168500, Phvul.006G074500, Phvul.002G290800, Phvul.011G110800, Phvul.001G116400, Phvul.011G215500, Phvul.008G037400, Phvul.002G174800, Phvul.009G236800, Phvul.005G165600, Phvul.011G135600, Phvul.003G279700, Phvul.001G108500, Phvul.002G259500, Phvul.005G127600, Phvul.002G275200, Phvul.006G077400, Phvul.003G122700,
Phvul.002G304700, Phvul.002G101300, Phvul.009G031500, Phvul.011G034800, Phvul.010G007000, Phvul.009G058400, Phvul.002G285500, Phvul.003G060100, Phvul.005G172900, Phvul.009G109600, Phvul.008G275600, Phvul.004G122100, Phvul.006G040100, Phvul.001G185300, Phvul.004G026700, Phvul.009G018000, Phvul.011G091000, Phvul.005G161200, Phvul.009G176800, Phvul.011G144000, Phvul.007G225200, Phvul.002G103800, Phvul.007G247200, Phvul.008G284600, Phvul.009G262600,
Phvul.010G165800, Phvul.002G151200, Phvul.008G032900, Phvul.002G164600, Phvul.006G042800, Phvul.003G014800, Phvul.007G006200, Phvul.002G330700, Phvul.001G000800, Phvul.003G107000, Phvul.003G204200, Phvul.003G053100, Phvul.002G103200, Phvul.001G032200, Phvul.003G010500, Phvul.006G183600, Phvul.009G239500, Phvul.011G213200, Phvul.001G003400, Phvul.001G134600, Phvul.011G128700, Phvul.011G193300, Phvul.006G026000, Phvul.009G218800, Phvul.002G032800,
Phvul.006G001400, Phvul.009G017900, Phvul.007G198300, Phvul.008G155900, Phvul.001G105900, Phvul.007G075000, Phvul.011G189300, Phvul.007G039000, Phvul.010G163000, Phvul.003G041400, Phvul.003G178900, Phvul.005G137300, Phvul.003G093800, Phvul.003G266900, Phvul.001G137700, Phvul.011G215000, Phvul.003G130100, Phvul.003G212200, Phvul.003G027600, Phvul.003G054300, Phvul.003G032100, Phvul.006G126100, Phvul.006G181200, Phvul.001G099200, Phvul.006G156900,
Phvul.006G004100, Phvul.002G160600, Phvul.006G066100, Phvul.002G144700, Phvul.011G048900, Phvul.010G118900, Phvul.008G132200, Phvul.010G096400, Phvul.002G123800, Phvul.008G240700, Phvul.002G314700, Phvul.007G043300, Phvul.002G238300, Phvul.007G192200, Phvul.010G109900, Phvul.005G185200, Phvul.002G141200, Phvul.003G262800, Phvul.011G037900, Phvul.010G156500, Phvul.004G038800, Phvul.010G031300, Phvul.002G184500, Phvul.003G167700, Phvul.002G270300,
Phvul.010G012300, Phvul.003G277800, Phvul.009G137800, Phvul.009G037100, Phvul.009G075400, Phvul.001G002700, Phvul.008G262100, Phvul.002G085100, Phvul.010G070200, Phvul.002G030500, Phvul.002G119200, Phvul.007G075100, Phvul.009G204700, Phvul.002G136400, Phvul.005G163900, Phvul.003G191500, Phvul.010G083600, Phvul.004G087800, Phvul.003G293100, Phvul.001G099800, Phvul.003G164200, Phvul.009G035000, Phvul.004G006900, Phvul.006G094600, Phvul.002G194700,
Phvul.002G266500, Phvul.002G290900, Phvul.003G236300, Phvul.010G054600, Phvul.002G229900, Phvul.003G256100, Phvul.002G113700, Phvul.009G215800, Phvul.005G116600, Phvul.003G242800, Phvul.008G036300, Phvul.006G119400, Phvul.007G078900, Phvul.002G017700, Phvul.002G331400, Phvul.007G109100, Phvul.007G272100, Phvul.011G068100, Phvul.003G137400, Phvul.008G105500, Phvul.009G078400, Phvul.001G260900, Phvul.006G158700, Phvul.011G012400, Phvul.008G015600,
Phvul.011G199500, Phvul.007G167400, Phvul.004G089500, Phvul.009G175100, Phvul.008G106800, Phvul.011G014000, Phvul.011G093000, Phvul.001G023600, Phvul.002G092900, Phvul.011G109200, Phvul.008G238800, Phvul.004G013300, Phvul.003G069900, Phvul.009G045600, Phvul.002G074200, Phvul.002G161000, Phvul.009G261800, Phvul.004G015700, Phvul.003G277000, Phvul.008G146100, Phvul.009G024100, Phvul.003G212500, Phvul.001G050900, Phvul.001G195900, Phvul.011G195600,
Phvul.008G183300, Phvul.009G202800, Phvul.001G089200, Phvul.008G043200, Phvul.001G029900, Phvul.011G146200, Phvul.006G114300, Phvul.002G242800, Phvul.003G245600, Phvul.002G330300, Phvul.001G268500, Phvul.008G240100, Phvul.003G087000, Phvul.002G291800, Phvul.006G085000, Phvul.005G022100, Phvul.007G269200, Phvul.002G181700, Phvul.004G127700, Phvul.005G020600, Phvul.011G118000, Phvul.011G028400, Phvul.L008300, Phvul.007G255800, Phvul.011G025600,
Phvul.002G306600, Phvul.006G093600, Phvul.010G024600, Phvul.007G174400, Phvul.011G214500, Phvul.009G190500, Phvul.011G145500, Phvul.007G080000, Phvul.007G255500, Phvul.005G086800, Phvul.010G128900, Phvul.007G017500, Phvul.003G201100, Phvul.002G289700, Phvul.009G189500, Phvul.011G009200, Phvul.005G047100, Phvul.007G158200, Phvul.001G039600, Phvul.009G248800, Phvul.001G092500, Phvul.003G016400, Phvul.008G081200, Phvul.008G214300, Phvul.007G261400,
Phvul.002G243000, Phvul.007G248200, Phvul.006G026100, Phvul.002G303700, Phvul.004G178200, Phvul.002G330900, Phvul.002G292900, Phvul.007G245700, Phvul.002G241800, Phvul.005G008200, Phvul.003G073800, Phvul.011G072000, Phvul.006G003200, Phvul.001G055900, Phvul.009G095700, Phvul.002G180200, Phvul.011G164000, Phvul.005G127500, Phvul.003G204100, Phvul.005G178300, Phvul.007G062800, Phvul.008G079300, Phvul.008G080100, Phvul.007G271400, Phvul.004G176900,
Phvul.003G028400, Phvul.010G158400, Phvul.003G104700, Phvul.010G015500, Phvul.005G178400, Phvul.004G008700, Phvul.009G075800, Phvul.003G229400, Phvul.006G057400, Phvul.001G101200, Phvul.008G002000, Phvul.001G188100, Phvul.004G133200, Phvul.007G270900, Phvul.L009600, Phvul.004G039700, Phvul.001G004800, Phvul.007G165400, Phvul.009G187000, Phvul.010G163600, Phvul.001G266100, Phvul.006G089900, Phvul.001G175800, Phvul.001G128200, Phvul.009G172600,
Phvul.003G214500, Phvul.009G248500, Phvul.001G263000, Phvul.004G076500, Phvul.008G178800, Phvul.002G034400, Phvul.006G145900, Phvul.002G232600, Phvul.003G181400, Phvul.002G026100, Phvul.004G103900, Phvul.009G092700, Phvul.004G020900, Phvul.002G136100, Phvul.010G062000, Phvul.006G025200, Phvul.006G007300, Phvul.003G255900, Phvul.007G121800, Phvul.010G052200, Phvul.003G265700, Phvul.003G292400, Phvul.002G325200, Phvul.003G005900, Phvul.010G031600,
Phvul.007G041500, Phvul.008G028200, Phvul.001G010300, Phvul.007G211900, Phvul.001G125600, Phvul.010G008700, Phvul.010G010300, Phvul.009G214500, Phvul.001G094000, Phvul.002G246500, Phvul.004G174900, Phvul.008G002300, Phvul.001G041400, Phvul.002G069800, Phvul.007G168000, Phvul.006G065300, Phvul.011G193500, Phvul.009G142300, Phvul.011G143700, Phvul.010G046300, Phvul.002G323000, Phvul.009G165800, Phvul.001G228100, Phvul.002G177600, Phvul.009G030400,
Phvul.009G201100, Phvul.L003500, Phvul.004G154400, Phvul.009G110800, Phvul.003G135500, Phvul.002G070000, Phvul.002G074600, Phvul.003G077900, Phvul.009G262800, Phvul.004G042400, Phvul.003G278400, Phvul.003G242300, Phvul.005G087700, Phvul.011G107000, Phvul.002G072400, Phvul.006G215200, Phvul.005G035200, Phvul.011G142600, Phvul.003G087900, Phvul.001G119500, Phvul.002G035700, Phvul.002G172900, Phvul.003G196500, Phvul.003G020700, Phvul.002G270900,
Phvul.001G185000, Phvul.001G157600, Phvul.008G123600, Phvul.008G109400, Phvul.002G007500, Phvul.007G012400, Phvul.002G128500, Phvul.001G083000, Phvul.010G023000, Phvul.008G284800, Phvul.003G075700, Phvul.005G068400, Phvul.010G154700, Phvul.003G006700, Phvul.002G006400, Phvul.003G140600, Phvul.011G153200, Phvul.002G220700, Phvul.006G025800, Phvul.002G114300, Phvul.011G132400, Phvul.002G266800, Phvul.001G245700, Phvul.007G280300, Phvul.006G146200,
Phvul.001G080000, Phvul.008G054900, Phvul.003G186700, Phvul.001G022100, Phvul.009G034300, Phvul.001G257000, Phvul.002G310600, Phvul.003G070600, Phvul.005G131400, Phvul.003G101300, Phvul.003G140300, Phvul.011G016600, Phvul.001G155200, Phvul.002G237400, Phvul.008G280200, Phvul.003G064900, Phvul.007G014300, Phvul.004G133700, Phvul.011G061200, Phvul.009G077500, Phvul.004G080800, Phvul.008G211400, Phvul.006G203400, Phvul.007G127600, Phvul.006G120700,
Phvul.009G013600, Phvul.002G108000, Phvul.001G004300, Phvul.001G259800, Phvul.008G125600, Phvul.004G149400, Phvul.007G199200, Phvul.001G219500, Phvul.003G002100, Phvul.003G209800, Phvul.007G224700, Phvul.003G240400, Phvul.011G189200, Phvul.005G025800, Phvul.L009700, Phvul.008G005800, Phvul.008G246900, Phvul.001G034900, Phvul.009G174200, Phvul.004G008900, Phvul.002G317500, Phvul.011G141200, Phvul.004G003200, Phvul.003G139800, Phvul.011G142400,
Phvul.005G144500, Phvul.001G144500, Phvul.004G005600, Phvul.006G013700, Phvul.003G198600, Phvul.001G105500, Phvul.007G110700, Phvul.011G121600, Phvul.006G207000, Phvul.002G271800, Phvul.009G081800, Phvul.008G040000, Phvul.009G144500, Phvul.011G056300, Phvul.010G131600, Phvul.009G200400, Phvul.003G220000, Phvul.008G270700, Phvul.002G331300, Phvul.003G144300, Phvul.009G259600, Phvul.002G332200, Phvul.005G083700, Phvul.009G046000, Phvul.009G204100,
Phvul.009G195800, Phvul.008G030000, Phvul.001G031100, Phvul.002G151500, Phvul.003G142000, Phvul.005G042200, Phvul.007G196500, Phvul.008G202100, Phvul.011G070900, Phvul.002G024200, Phvul.007G074600, Phvul.007G126300, Phvul.006G183100, Phvul.002G305100, Phvul.009G226900, Phvul.010G049000, Phvul.008G142000, Phvul.004G046600, Phvul.003G265000, Phvul.002G162600, Phvul.003G005000, Phvul.L001800, Phvul.001G261300, Phvul.007G190600, Phvul.008G231300,
Phvul.008G083000, Phvul.009G022500, Phvul.009G018300, Phvul.008G153600, Phvul.008G224600, Phvul.009G139400, Phvul.009G016100, Phvul.010G015100, Phvul.008G221700, Phvul.009G073500, Phvul.009G132200, Phvul.009G249800, Phvul.007G260900, Phvul.009G025900, Phvul.005G115900, Phvul.009G223000, Phvul.011G130300, Phvul.002G004700, Phvul.005G164200, Phvul.002G146100, Phvul.001G020800, Phvul.002G198000, Phvul.005G042100, Phvul.003G126500, Phvul.001G190200,
Phvul.007G093800, Phvul.001G009300, Phvul.004G081400, Phvul.011G051400, Phvul.001G174000, Phvul.002G040900, Phvul.009G035900, Phvul.008G201600, Phvul.004G103800, Phvul.003G224800, Phvul.002G041900, Phvul.006G038300, Phvul.001G220500, Phvul.001G068900, Phvul.002G302600, Phvul.002G136800, Phvul.009G126100, Phvul.004G124400, Phvul.006G055800, Phvul.008G062300, Phvul.011G169000, Phvul.004G003600, Phvul.005G041200, Phvul.002G273400, Phvul.007G154800,
Phvul.007G012500, Phvul.005G130700, Phvul.010G056700, Phvul.002G154900, Phvul.009G085700, Phvul.010G160700, Phvul.006G036800, Phvul.004G001700, Phvul.006G036500, Phvul.009G147400, Phvul.006G124900, Phvul.002G294100, Phvul.005G080700, Phvul.002G243500, Phvul.002G214400, Phvul.008G274900, Phvul.008G248500, Phvul.004G174300, Phvul.005G138900, Phvul.003G178000, Phvul.011G032000, Phvul.009G030800, Phvul.007G193100, Phvul.001G261500, Phvul.011G070000,
Phvul.009G184100, Phvul.004G166500, Phvul.004G167600, Phvul.003G144600, Phvul.011G116900, Phvul.011G128400, Phvul.001G181100, Phvul.006G032300, Phvul.006G203900, Phvul.005G180600, Phvul.008G259500, Phvul.009G161800, Phvul.007G120700, Phvul.008G291500, Phvul.005G148400, Phvul.004G150300, Phvul.003G062100, Phvul.003G064300, Phvul.002G156800, Phvul.011G062200, Phvul.011G195700, Phvul.001G041700, Phvul.009G121900, Phvul.003G207300, Phvul.002G326100,
Phvul.001G127800, Phvul.009G078100, Phvul.009G186400, Phvul.002G176600, Phvul.006G125300, Phvul.002G199500, Phvul.004G046300, Phvul.006G026300, Phvul.006G122400, Phvul.010G058700, Phvul.011G062100, Phvul.003G214600, Phvul.007G012200, Phvul.010G131500, Phvul.003G294000, Phvul.009G039500, Phvul.006G110500, Phvul.004G140500, Phvul.001G160100, Phvul.009G065700, Phvul.004G122200, Phvul.006G170700, Phvul.008G221800, Phvul.003G091600, Phvul.006G118100,
Phvul.001G233300, Phvul.001G085500, Phvul.003G047700, Phvul.001G152400, Phvul.003G253200, Phvul.007G196600, Phvul.003G051100, Phvul.001G219200, Phvul.007G217200, Phvul.008G192400, Phvul.008G149200, Phvul.002G287000, Phvul.008G092300, Phvul.002G181900, Phvul.003G279800, Phvul.002G198100, Phvul.006G025700, Phvul.005G011900, Phvul.006G115200, Phvul.008G169900, Phvul.008G167700, Phvul.001G258300, Phvul.001G144600, Phvul.001G154500, Phvul.006G041600,
Phvul.003G155300, Phvul.005G084100, Phvul.004G122600, Phvul.004G144500, Phvul.001G212000, Phvul.003G164100, Phvul.009G229800, Phvul.007G159500, Phvul.001G227800, Phvul.011G077100, Phvul.007G206400, Phvul.008G176000, Phvul.005G111100, Phvul.002G085800, Phvul.001G182400, Phvul.011G034000, Phvul.003G157500, Phvul.008G226100, Phvul.005G046500, Phvul.005G132400, Phvul.001G194300, Phvul.009G049900, Phvul.009G006000, Phvul.009G027500, Phvul.007G153800,
Phvul.L008900, Phvul.001G215100, Phvul.009G244700, Phvul.008G179300, Phvul.008G132600, Phvul.002G191200, Phvul.001G083100, Phvul.008G192700, Phvul.010G102000, Phvul.001G095200, Phvul.010G159300, Phvul.005G081000, Phvul.002G048800, Phvul.003G230500, Phvul.003G241100, Phvul.003G213800, Phvul.003G064000, Phvul.002G212300, Phvul.001G073800, Phvul.002G178400, Phvul.008G203100, Phvul.007G036700, Phvul.009G039900, Phvul.L005700, Phvul.008G029900,
Phvul.009G250400, Phvul.009G248700, Phvul.007G061400, Phvul.008G277800, Phvul.007G200600, Phvul.002G078700, Phvul.005G101500, Phvul.010G127100, Phvul.009G132100, Phvul.009G238400, Phvul.009G206800, Phvul.008G009500, Phvul.011G077400, Phvul.007G081800, Phvul.005G023800, Phvul.001G065700, Phvul.006G179400, Phvul.004G025800, Phvul.005G182400, Phvul.001G146300, Phvul.009G069200, Phvul.011G030900, Phvul.001G012500, Phvul.005G182100, Phvul.003G081900,
Phvul.007G147700, Phvul.005G012600, Phvul.002G126700, Phvul.010G059700, Phvul.007G052200, Phvul.009G056200, Phvul.003G227000, Phvul.005G105900, Phvul.008G015900, Phvul.003G187000, Phvul.001G096100, Phvul.005G155800, Phvul.006G124400, Phvul.011G149000, Phvul.010G096900, Phvul.011G125100, Phvul.009G174300, Phvul.005G180000, Phvul.005G021900, Phvul.011G173700, Phvul.009G081600, Phvul.005G111300, Phvul.008G076900, Phvul.007G020500, Phvul.009G029400,
Phvul.008G033300, Phvul.009G259900, Phvul.007G031500, Phvul.009G174100, Phvul.011G206400, Phvul.008G095700, Phvul.003G236200, Phvul.002G311100, Phvul.008G249600, Phvul.007G214200, Phvul.010G112700, Phvul.005G024200, Phvul.006G163300, Phvul.005G061200, Phvul.002G093400, Phvul.007G134300, Phvul.010G132900, Phvul.001G087000, Phvul.007G090700, Phvul.010G113000, Phvul.007G052300, Phvul.007G271200, Phvul.007G218000, Phvul.006G219700, Phvul.011G202200,
Phvul.007G183600, Phvul.008G219700, Phvul.011G080400, Phvul.009G116500, Phvul.009G060700, Phvul.002G226000, Phvul.003G087800, Phvul.007G208500, Phvul.003G095600, Phvul.002G203400, Phvul.004G105900, Phvul.002G086100, Phvul.005G148600, Phvul.009G013200, Phvul.008G173000, Phvul.008G283200, Phvul.002G067600, Phvul.001G046900, Phvul.010G055800, Phvul.008G243700, Phvul.003G071100, Phvul.002G097300, Phvul.005G176700, Phvul.002G168700, Phvul.011G087200,
Phvul.005G052000, Phvul.002G136700, Phvul.006G056000, Phvul.007G151800, Phvul.010G085600, Phvul.004G168800, Phvul.001G085100, Phvul.003G200500, Phvul.003G137500, Phvul.007G279000, Phvul.010G099900, Phvul.004G074700, Phvul.011G190700, Phvul.001G184400, Phvul.010G158800, Phvul.002G264600, Phvul.008G052100, Phvul.004G149200, Phvul.006G131200, Phvul.009G011600, Phvul.005G019900, Phvul.002G005300, Phvul.008G186300, Phvul.004G163400, Phvul.004G149300,
Phvul.004G145800, Phvul.004G084500, Phvul.002G187500, Phvul.003G014700, Phvul.011G076600, Phvul.005G106500, Phvul.007G083900, Phvul.011G063500, Phvul.011G090400, Phvul.002G102700, Phvul.002G040600, Phvul.003G159900, Phvul.002G227700, Phvul.010G009900, Phvul.007G096800, Phvul.007G235700, Phvul.002G148400, Phvul.009G047600, Phvul.007G156900, Phvul.001G123300, Phvul.011G181800, Phvul.007G087900, Phvul.001G266700, Phvul.001G228900, Phvul.001G117800,
Phvul.009G004700, Phvul.010G124000, Phvul.008G049300, Phvul.008G047500, Phvul.009G001000, Phvul.005G053500, Phvul.L004100, Phvul.008G152800, Phvul.003G292800, Phvul.005G057000, Phvul.006G030000, Phvul.011G002900, Phvul.006G185300, Phvul.009G216500, Phvul.001G161800, Phvul.003G180300, Phvul.002G220200, Phvul.003G001100, Phvul.001G202000, Phvul.008G148400, Phvul.001G186200, Phvul.002G052700, Phvul.007G280400, Phvul.004G146300, Phvul.003G264700,
Phvul.007G025200, Phvul.011G090500, Phvul.011G182000, Phvul.011G085100, Phvul.011G020000, Phvul.006G062000, Phvul.001G257200, Phvul.009G082200, Phvul.001G242400, Phvul.010G051400, Phvul.009G165100, Phvul.003G025000, Phvul.003G072000, Phvul.009G086200, Phvul.003G248500, Phvul.009G038300, Phvul.008G145700, Phvul.006G107300, Phvul.009G044100, Phvul.005G005400, Phvul.001G067800, Phvul.005G094200, Phvul.009G151800, Phvul.007G054600, Phvul.011G026900,
Phvul.002G244300, Phvul.009G106200, Phvul.001G007400, Phvul.006G211600, Phvul.006G191200, Phvul.011G043200, Phvul.007G217100, Phvul.005G058600, Phvul.011G098600, Phvul.003G270400, Phvul.002G171500, Phvul.006G072000, Phvul.008G216600, Phvul.010G071500, Phvul.009G065000, Phvul.004G045300, Phvul.003G103400, Phvul.011G089900, Phvul.003G268000, Phvul.008G201900, Phvul.009G069800, Phvul.005G082900, Phvul.006G008100, Phvul.007G217900, Phvul.001G081900,
Phvul.007G007300, Phvul.011G182700, Phvul.004G144800, Phvul.001G157500, Phvul.002G057400, Phvul.002G002400, Phvul.011G192000, Phvul.008G057500, Phvul.007G186700, Phvul.011G108000, Phvul.010G073100, Phvul.003G050000, Phvul.007G240700, Phvul.008G283100, Phvul.001G102100, Phvul.006G015700, Phvul.011G079800, Phvul.008G144800, Phvul.009G258700, Phvul.002G082200, Phvul.004G041200, Phvul.003G173100, Phvul.004G130300, Phvul.003G157600, Phvul.011G066800,
Phvul.004G001100, Phvul.011G166800, Phvul.007G038200, Phvul.008G126400, Phvul.011G207100, Phvul.011G078600, Phvul.005G152700, Phvul.004G118900, Phvul.002G107800, Phvul.009G005900, Phvul.002G238000, Phvul.002G048200, Phvul.011G164500, Phvul.004G150400, Phvul.011G087300, Phvul.008G288800, Phvul.004G023200, Phvul.007G101100, Phvul.010G082500, Phvul.009G076500, Phvul.008G025900, Phvul.009G151600, Phvul.006G216600, Phvul.010G050800, Phvul.005G117000,
Phvul.007G085300, Phvul.003G042000, Phvul.006G103700, Phvul.004G087700, Phvul.008G128700, Phvul.002G048300, Phvul.009G031300, Phvul.007G088800, Phvul.001G028500, Phvul.003G251400, Phvul.008G051600, Phvul.007G089900, Phvul.003G163700, Phvul.003G105000, Phvul.005G042800, Phvul.005G141500, Phvul.007G072900, Phvul.002G313000, Phvul.009G147700, Phvul.011G090100, Phvul.007G186800, Phvul.011G095900, Phvul.010G151200, Phvul.001G115200, Phvul.007G262000,
Phvul.006G201000, Phvul.007G041000, Phvul.010G028500, Phvul.006G025600, Phvul.010G055600, Phvul.006G044600, Phvul.010G164500, Phvul.009G141500, Phvul.004G052800, Phvul.010G069100, Phvul.007G014700, Phvul.008G278100, Phvul.007G074400, Phvul.001G222600, Phvul.008G049000, Phvul.005G184500, Phvul.005G027800, Phvul.003G229900, Phvul.002G279100, Phvul.008G273400, Phvul.009G166300, Phvul.004G177400, Phvul.001G176600, Phvul.004G104100, Phvul.011G023800,
Phvul.010G044000, Phvul.003G297200, Phvul.011G052200, Phvul.007G222700, Phvul.002G006100, Phvul.010G067800, Phvul.005G064900, Phvul.009G242000, Phvul.011G044900, Phvul.011G036500, Phvul.003G209400, Phvul.007G131000, Phvul.002G164000, Phvul.003G183400, Phvul.001G172500, Phvul.002G067100, Phvul.007G096100, Phvul.007G064800, Phvul.010G165300, Phvul.008G159500, Phvul.009G073300, Phvul.011G124300, Phvul.006G213700, Phvul.009G015600, Phvul.009G045200,
Phvul.011G160100, Phvul.007G141300, Phvul.001G124700, Phvul.007G126900, Phvul.003G105800, Phvul.002G071800, Phvul.006G018400, Phvul.006G210000, Phvul.002G209000, Phvul.009G245000, Phvul.006G085100, Phvul.005G041300, Phvul.002G317100, Phvul.005G079400, Phvul.006G177200, Phvul.004G152200, Phvul.005G146300, Phvul.010G090100, Phvul.005G003100, Phvul.004G072500, Phvul.005G184100, Phvul.008G227200, Phvul.001G034100, Phvul.009G209100, Phvul.002G046500,
Phvul.005G170400, Phvul.010G008800, Phvul.001G002100, Phvul.008G074500, Phvul.001G131400, Phvul.011G091400, Phvul.002G027800, Phvul.006G094900, Phvul.011G176500, Phvul.003G289700, Phvul.001G098500, Phvul.004G034400, Phvul.010G027300, Phvul.006G218000, Phvul.010G019400, Phvul.002G260900, Phvul.007G163400, Phvul.003G017800, Phvul.011G009100, Phvul.007G111800, Phvul.008G072600, Phvul.010G144600, Phvul.010G049300, Phvul.002G332300, Phvul.006G171100,
Phvul.009G045000, Phvul.008G204800, Phvul.002G071500, Phvul.011G129500, Phvul.003G189700, Phvul.009G246800, Phvul.003G286800, Phvul.003G052800, Phvul.001G243600, Phvul.004G047100, Phvul.003G168400, Phvul.002G241400, Phvul.005G011400, Phvul.005G159100, Phvul.003G027900, Phvul.009G107300, Phvul.010G014600, Phvul.002G089400, Phvul.006G096200, Phvul.011G083800, Phvul.001G187300, Phvul.002G093100, Phvul.010G059400, Phvul.005G124600, Phvul.010G156100,
Phvul.003G146400, Phvul.002G115100, Phvul.006G120500, Phvul.003G223900, Phvul.008G057900, Phvul.003G068200, Phvul.006G190800, Phvul.005G184400, Phvul.008G280300, Phvul.002G332400, Phvul.008G037500, Phvul.007G036900, Phvul.002G321000, Phvul.004G071400, Phvul.004G163000, Phvul.009G071300, Phvul.003G207400, Phvul.006G188500, Phvul.001G207400, Phvul.009G059200, Phvul.008G216400, Phvul.007G021900, Phvul.002G251100, Phvul.001G164500, Phvul.007G045500,
Phvul.002G317400, Phvul.001G255400, Phvul.001G171200, Phvul.007G220600, Phvul.009G251600, Phvul.011G006800, Phvul.007G103600, Phvul.010G072900, Phvul.005G165700, Phvul.006G001600, Phvul.007G110600, Phvul.011G202800, Phvul.003G134000, Phvul.004G008100, Phvul.001G181300, Phvul.003G254700, Phvul.002G064300, Phvul.003G095900, Phvul.010G104500, Phvul.002G137500, Phvul.002G074300, Phvul.009G050000, Phvul.002G241000, Phvul.010G036500, Phvul.006G092900,
Phvul.009G167400, Phvul.007G266500, Phvul.005G016700, Phvul.009G162800, Phvul.010G048400, Phvul.004G076600, Phvul.002G142700, Phvul.002G001400, Phvul.009G243800, Phvul.001G026000, Phvul.003G277900, Phvul.003G176500, Phvul.001G095500, Phvul.005G162500, Phvul.005G125000, Phvul.009G042500, Phvul.003G063800, Phvul.001G015500, Phvul.011G095300, Phvul.002G006900, Phvul.009G051600, Phvul.004G115300, Phvul.001G116900, Phvul.008G054400, Phvul.008G078200,
Phvul.003G099300, Phvul.007G164500, Phvul.003G254600, Phvul.009G023500, Phvul.004G173100, Phvul.007G015800, Phvul.001G249100, Phvul.007G088400, Phvul.002G218500, Phvul.003G138300, Phvul.010G090400, Phvul.002G079400, Phvul.003G000800, Phvul.010G050000, Phvul.007G273500, Phvul.001G070600, Phvul.004G124300, Phvul.008G222400, Phvul.003G273700, Phvul.003G007400, Phvul.009G180400, Phvul.009G202000, Phvul.002G278300, Phvul.007G004300, Phvul.002G079800,
Phvul.006G174300, Phvul.001G024400, Phvul.001G234600, Phvul.006G003700, Phvul.006G199000, Phvul.008G272800, Phvul.011G049300, Phvul.003G206800, Phvul.007G235000, Phvul.008G029000, Phvul.008G182900, Phvul.007G232900, Phvul.004G113600, Phvul.006G014600, Phvul.009G076100, Phvul.004G033100, Phvul.007G180100, Phvul.010G005200, Phvul.002G261300, Phvul.003G021200, Phvul.002G165200, Phvul.009G140700, Phvul.001G077300, Phvul.008G079200, Phvul.002G168600,
Phvul.004G004200, Phvul.007G168600, Phvul.004G126100, Phvul.009G231600, Phvul.008G122100, Phvul.011G205100, Phvul.001G196600, Phvul.002G023800, Phvul.011G193100, Phvul.008G267100, Phvul.007G264900, Phvul.004G148700, Phvul.003G291500, Phvul.009G139900, Phvul.006G138300, Phvul.009G241900, Phvul.002G296700, Phvul.002G003500, Phvul.010G104800, Phvul.005G062000, Phvul.002G269800, Phvul.001G194100, Phvul.005G115500, Phvul.002G124900, Phvul.002G157300,
Phvul.001G245400, Phvul.001G162100, Phvul.002G113400, Phvul.004G161500, Phvul.004G034900, Phvul.003G011100, Phvul.011G046200, Phvul.005G095700, Phvul.008G200000, Phvul.003G198400, Phvul.005G001000, Phvul.002G264800, Phvul.010G122700, Phvul.010G132000, Phvul.009G112800, Phvul.002G199700, Phvul.008G202300, Phvul.005G117500, Phvul.006G117500, Phvul.008G092600, Phvul.009G250500, Phvul.007G045900, Phvul.003G027800, Phvul.011G000100, Phvul.007G155300,
Phvul.011G078300, Phvul.007G027400, Phvul.009G009700, Phvul.008G189100, Phvul.001G184300, Phvul.011G033200, Phvul.008G289400, Phvul.001G131300, Phvul.003G147600, Phvul.009G252900, Phvul.002G120500, Phvul.001G073900, Phvul.007G109600, Phvul.002G246700, Phvul.005G170700, Phvul.009G227500, Phvul.002G116200, Phvul.002G101900, Phvul.003G034800, Phvul.001G263200, Phvul.007G146100, Phvul.009G222400, Phvul.007G153100, Phvul.010G140200, Phvul.002G163400,
Phvul.005G150100, Phvul.005G164000, Phvul.001G177400, Phvul.009G113400, Phvul.001G122700, Phvul.003G181900, Phvul.004G007500, Phvul.001G143600, Phvul.011G175400, Phvul.011G115700, Phvul.010G055100, Phvul.007G166200, Phvul.006G080000, Phvul.009G065900, Phvul.003G186100, Phvul.008G173800, Phvul.008G033400, Phvul.010G162700, Phvul.007G112800, Phvul.001G007300, Phvul.005G049600, Phvul.001G117400, Phvul.003G114100, Phvul.007G153000, Phvul.011G022300,
Phvul.003G165600, Phvul.002G069500, Phvul.011G194600, Phvul.008G231700, Phvul.010G113400, Phvul.010G148900, Phvul.007G195400, Phvul.011G022500, Phvul.007G191400, Phvul.003G100300, Phvul.003G016100, Phvul.006G122800, Phvul.006G162600, Phvul.006G128900, Phvul.007G077900, Phvul.002G052400, Phvul.007G103000, Phvul.003G079000, Phvul.004G143200, Phvul.009G079700, Phvul.001G144900, Phvul.003G033400, Phvul.007G195300, Phvul.006G212100, Phvul.009G007900,
Phvul.007G131700, Phvul.002G312800, Phvul.011G169200, Phvul.004G152600, Phvul.007G115600, Phvul.010G067400, Phvul.004G078800, Phvul.002G310200, Phvul.007G256500, Phvul.002G108300, Phvul.004G120400, Phvul.010G072800, Phvul.004G177000, Phvul.004G016300, Phvul.008G001700, Phvul.011G197000, Phvul.008G120900, Phvul.008G267900, Phvul.006G085600, Phvul.008G242700, Phvul.007G091400, Phvul.009G150500, Phvul.009G228200, Phvul.001G142100, Phvul.006G110400,
Phvul.011G005400, Phvul.010G135100, Phvul.010G065400, Phvul.003G141600, Phvul.010G161700, Phvul.009G185600, Phvul.001G167500, Phvul.009G100900, Phvul.002G309900, Phvul.008G053200, Phvul.005G156200, Phvul.010G136100, Phvul.003G265100, Phvul.002G021700, Phvul.011G118600, Phvul.006G106500, Phvul.003G049200, Phvul.009G088300, Phvul.011G038400, Phvul.003G094000, Phvul.006G064400, Phvul.009G059700, Phvul.005G145700, Phvul.005G062700, Phvul.003G289000,
Phvul.001G197800, Phvul.006G207400, Phvul.004G145000, Phvul.004G146500, Phvul.001G119200, Phvul.003G231400, Phvul.003G073100, Phvul.005G020900, Phvul.003G116400, Phvul.011G086200, Phvul.010G115200, Phvul.003G248600, Phvul.005G131000, Phvul.008G015800, Phvul.007G193500, Phvul.001G223300, Phvul.008G058300, Phvul.007G156800, Phvul.010G144100, Phvul.008G016300, Phvul.008G258200, Phvul.007G139700, Phvul.001G062800, Phvul.003G093500, Phvul.004G167100,
Phvul.008G183600, Phvul.011G006300, Phvul.004G054200, Phvul.009G038100, Phvul.005G137200, Phvul.001G210300, Phvul.007G279100, Phvul.009G098000, Phvul.008G036200, Phvul.003G266800, Phvul.007G075300, Phvul.001G168000, Phvul.002G299900, Phvul.007G049700, Phvul.003G276900, Phvul.009G161200, Phvul.006G139600, Phvul.005G164100, Phvul.004G064000, Phvul.008G088300, Phvul.005G139300, Phvul.003G100400, Phvul.005G000900, Phvul.010G011000, Phvul.008G244400,
Phvul.007G238900, Phvul.009G034200, Phvul.011G083600, Phvul.007G257100, Phvul.010G102300, Phvul.002G076400, Phvul.011G177800, Phvul.006G179900, Phvul.003G254100, Phvul.008G005600, Phvul.009G158000, Phvul.001G245900, Phvul.008G152700, Phvul.010G158900, Phvul.011G202900, Phvul.011G028300, Phvul.007G191000, Phvul.004G057700, Phvul.009G167900, Phvul.008G105300, Phvul.005G179700, Phvul.006G220900, Phvul.011G198100, Phvul.003G083900, Phvul.002G116100,
Phvul.007G096500, Phvul.007G088200, Phvul.005G128000, Phvul.002G285900, Phvul.011G202600, Phvul.003G284900, Phvul.009G007300, Phvul.003G133500, Phvul.008G120700, Phvul.001G110700, Phvul.004G012400, Phvul.011G050300, Phvul.005G035000, Phvul.009G044500, Phvul.002G298000, Phvul.003G020800, Phvul.001G096500, Phvul.004G044400, Phvul.005G028300, Phvul.005G012200

Regulon: Phvul.007G139600 targets
